alpha-Linolenic acid metabolism - Nocardioides bizhenqiangii
KEGG pathway nbi00592
Organism: Nocardioides bizhenqiangii (Prokaryotes > Bacteria > Actinomycetota > Nocardioides)
The steps and any description are KEGG's general ones. This genome's genes are matched to them by orthology.
Only part of this genome's gene assignments is listed here.
Class: Metabolism > Lipid metabolism

[Reactions]
* OPC8-CoA => trans-2-Enoyl-OPC8-CoA. OPC8-CoA + FAD <=> trans-2-Enoyl-OPC8-CoA + FADH2 (R07888, EC 1.3.3.6). Catalysed by acyl-CoA oxidase: SHK19_01435.
* 3-Oxo-OPC8-CoA => OPC6-CoA. OPC6-CoA + Acetyl-CoA <=> CoA + 3-Oxo-OPC8-CoA (R07891, EC 2.3.1.16). Catalysed by acetyl-CoA acyltransferase: SHK19_12340, SHK19_12415.
* OPC6-CoA => trans-2-Enoyl-OPC6-CoA. OPC6-CoA + FAD <=> trans-2-Enoyl-OPC6-CoA + FADH2 (R07892, EC 1.3.3.6). Catalysed by acyl-CoA oxidase: SHK19_01435.
* 3-Oxo-OPC6-CoA => OPC4-CoA. OPC4-CoA + Acetyl-CoA <=> CoA + 3-Oxo-OPC6-CoA (R07895, EC 2.3.1.16). Catalysed by acetyl-CoA acyltransferase: SHK19_12340, SHK19_12415.
* OPC4-CoA => trans-2-Enoyl-OPC4-CoA. OPC4-CoA + FAD <=> trans-2-Enoyl-OPC4-CoA + FADH2 (R07896, EC 1.3.3.6). Catalysed by acyl-CoA oxidase: SHK19_01435.
* 3-Oxo-OPC4-CoA => (+)-7-Isojasmonic acid CoA. (+)-7-Isojasmonic acid CoA + Acetyl-CoA <=> CoA + 3-Oxo-OPC4-CoA (R07899, EC 2.3.1.16). Catalysed by acetyl-CoA acyltransferase: SHK19_12340, SHK19_12415.
